Organism: Daphnia pulex. Proteins placed by automatic annotation (unreviewed entries).

Sub-pathway: 5-amino-1-(5-phospho-D-ribosyl)imidazole-4-carboxamide from 5-amino-1-(5-phospho-D-ribosyl)imidazole-4-carboxylate
Step 2 of 2: adenylosuccinate lyase (EC 4.3.2.2). Genes: DAPPUDRAFT_306459 (E9FZ47)
  N(6)-(1,2-dicarboxyethyl)-AMP = fumarate + AMP [RHEA:16853]
  (2S)-2-[5-amino-1-(5-phospho-beta-D-ribosyl)imidazole-4-carboxamido]succinate = 5-amino-1-(5-phospho-beta-D-ribosyl)imidazole-4-carboxamide + fumarate [RHEA:23920]

Pathway: IMP biosynthesis via de novo pathway (purine metabolism) in Daphnia pulex.
